Organism: Cardamine hirsuta
Source: MapMan bin assignment (PLAZA 5.0)

Genes assigned to this bin (1):
- CARHR078300

MapMan bin: RNA processing > pre-mRNA splicing > U12-type-intron-specific minor spliceosome > U11 small nuclear ribonucleoprotein particle (snRNP) > protein factor (U11-48K)
Identifier: 16.2.4.1.2
Parent bin: RNA processing > pre-mRNA splicing > U12-type-intron-specific minor spliceosome > U11 small nuclear ribonucleoprotein particle (snRNP)
